Pathway: sodium salicylate pharmacodynamics pathway
Species: Pan paniscus
Database: Rat Genome Database Pathway Ontology annotations
Description: The pathway of salicylic acid-target interaction and of the biochemical or physiological responses to drug. Sodium salicylate is used as an analgesic and antipyretic. Genetic variations can cause differences in the response of the organism to the drug.
Identifier: PW:0002462
Parent terms: is a sodium salicylate drug pathway
Evidence codes: ISO sequence orthology

Genes annotated directly: ISO from SMPDB (27):
- CBR1 (carbonyl reductase 1)
- ALOX12 (arachidonate 12-lipoxygenase, 12S type)
- CYP4F3 (cytochrome P450 family 4 subfamily F member 3)
- PRXL2B (peroxiredoxin like 2B)
- CYP4A11 (cytochrome P450 family 4 subfamily A member 11)
- CYP4F8 (cytochrome P450 family 4 subfamily F member 8)
- PTGDS (prostaglandin D2 synthase)
- CYP2B6 (cytochrome P450 family 2 subfamily B member 6)
- PTGS2 (prostaglandin-endoperoxide synthase 2)
- LTC4S (leukotriene C4 synthase)
- PTGES (prostaglandin E synthase)
- TBXAS1 (thromboxane A synthase 1)
- CYP2E1 (cytochrome P450 family 2 subfamily E member 1)
- GPX1 (glutathione peroxidase 1)
- EPHX2 (epoxide hydrolase 2)
- CYP2C8 (cytochrome P450 family 2 subfamily C member 8)
- CYP2J2 (cytochrome P450 family 2 subfamily J member 2)
- ALOX15 (arachidonate 15-lipoxygenase)
- PTGS1 (prostaglandin-endoperoxide synthase 1)
- CYP2U1 (cytochrome P450 family 2 subfamily U member 1)
- ALOX12B (arachidonate 12-lipoxygenase, 12R type)
- LTA4H (leukotriene A4 hydrolase)
- GGT1 (gamma-glutamyltransferase 1)
- LOC100971127 (arachidonate 15-lipoxygenase type B)
- PTGIS (prostaglandin I2 synthase)
- ALOX5 (arachidonate 5-lipoxygenase)
- AKR1C3 (aldo-keto reductase family 1 member C3)
